4 hydroxyphenylacetate catabolism in Ornithinibacillus californiensis DSM 16628
Subsystem of EMBL GEMs Ornithinibacillus californiensis DSM 16628, a genome-scale metabolic model of Ornithinibacillus californiensis DSM 16628. It holds 8 reactions and 6 genes.
The model file names no subsystems; reactions are grouped by the subsystem or pathway that their identifiers have in BiGG, VMH, KEGG or MetaCyc, so a group may be only a fragment of its pathway.

1. 4 hydroxyphenylacetate 3 monooxygenase FADH2, EC 1.14.14.9
   FADH2 + O2 + 4-Hydroxyphenylacetate → FAD + H2O + 3-4-Dihydroxyphenylacetate  (cytosol)
   Genes: WP_047984251.1

2. 3 4 dihydroxyphenylacetate 2 3 dioxygenase, EC 1.13.11.15
   O2 + 3-4-Dihydroxyphenylacetate → H+ + 2-Hydroxy-5-carboxymethylmuconate-Semialdehyde  (cytosol)

3. 4 carboxy 2 hydroxymuconate 6 semialdehyde dehydrogenase, EC 1.2.1.60
   H2O + NAD+ + 2-Hydroxy-5-carboxymethylmuconate-Semialdehyde → 2 H+ + NADH + 5-Carboxymethyl-2-hydroxymuconate  (cytosol)
   Genes: WP_047984250.1

4. 5 carboxymethyl 2 hydroxymuconate delta isomerase, EC 5.3.3.10
   5-Carboxymethyl-2-hydroxymuconate → 5-Carboxy-2-oxohept-3-enedioate  (cytosol)
   Genes: WP_047984418.1

5. 5 carboxy 2 oxohept 3 enedioate decarboxylation
   H+ + 5-Carboxy-2-oxohept-3-enedioate → CO2 + 2-Hydroxyhepta-2-4-dienedioate  (cytosol)
   Genes: WP_047984417.1 or WP_053075018.1

6. 2hh24dd hydratase
   H2O + 2-Hydroxyhepta-2-4-dienedioate → 4-Hydroxy-2-ketopimelate  (cytosol)

7. 4h2kpi Lyase, EC 4.1.2.52
   4-Hydroxy-2-ketopimelate → Pyruvate + Succinic semialdehyde  (cytosol)

8. 4 hydroxyphenylacetate 3 monooxygenase nadh, EC 1.14.14.9
   H+ + NADH + O2 + 4-Hydroxyphenylacetate → H2O + NAD+ + 3-4-Dihydroxyphenylacetate  (cytosol)
   Genes: WP_047984251.1 or WP_047985237.1 or (WP_047984251.1 and WP_047985237.1)